Methane metabolism - Pseudomonas benzopyrenica
KEGG pathway pben00680
Organism: Pseudomonas benzopyrenica (Prokaryotes > Bacteria > other Gammaproteobacteria > Pseudomonas)
The steps and any description are KEGG's general ones. This genome's genes are matched to them by orthology.
Only part of this genome's gene assignments is listed here.
Class: Metabolism > Energy metabolism

## Serine biosynthesis, glycerate-3P => serine (module M00020, partly present)
Step 1: 3-Phospho-D-glycerate => 3-Phosphonooxypyruvate. Reaction R01513.
Step 2: 3-Phosphonooxypyruvate => O-Phospho-L-serine. O-Phospho-L-serine + 2-Oxoglutarate <=> 3-Phosphonooxypyruvate + L-Glutamate (R04173, EC 2.6.1.52). Catalysed by phosphoserine aminotransferase: serC (V6W80_16325).
Step 3: O-Phospho-L-serine => L-Serine. O-Phospho-L-serine + H2O <=> L-Serine + Orthophosphate (R00582, EC 3.1.3.3). Catalysed by phosphoserine phosphatase: serB (V6W80_21400).

## Further reactions
  Glycine => L-Serine. 5,10-Methylenetetrahydrofolate + Glycine + H2O <=> Tetrahydrofolate + L-Serine (R00945, EC 2.1.2.1). Catalysed by glycine hydroxymethyltransferase: glyA (V6W80_03560), glyA (V6W80_23285).
  2-Phospho-D-glycerate <=> Phosphoenolpyruvate. 2-Phospho-D-glycerate <=> Phosphoenolpyruvate + H2O (R00658, EC 4.2.1.11). Catalysed by enolase 1/2/3: eno (V6W80_06280).
  Phosphoenolpyruvate => Oxaloacetate. Orthophosphate + Oxaloacetate <=> H2O + Phosphoenolpyruvate + CO2 (R00345, EC 4.1.1.31). Catalysed by phosphoenolpyruvate carboxylase: ppc (V6W80_04375).
  Acetate <=> Acetyl-CoA. ATP + Acetate + CoA <=> AMP + Diphosphate + Acetyl-CoA (R00235, EC 6.2.1.1). Catalysed by acetyl-CoA synthetase: acs (V6W80_05745).
  Glycerone phosphate <=> D-Fructose 1,6-bisphosphate. D-Fructose 1,6-bisphosphate <=> Glycerone phosphate + D-Glyceraldehyde 3-phosphate (R01068, EC 4.1.2.13). Catalysed by fructose-bisphosphate aldolase, class II: fba (V6W80_22030).
  L-Serine => 5,10-Methylenetetrahydromethanopterin. L-Serine + 5,6,7,8-Tetrahydromethanopterin <=> 5,10-Methylenetetrahydromethanopterin + Glycine + H2O (R09099, EC 2.1.2.1). Catalysed by glycine hydroxymethyltransferase: glyA.
  2-Phospho-D-glycerate <=> 3-Phospho-D-glycerate (R01518, EC 5.4.2.11). Catalysed by 2,3-bisphosphoglycerate-dependent phosphoglycerate mutase: gpmA (V6W80_22820).
  Formate => CO2. Formate + NAD+ <=> H+ + CO2 + NADH (R00519, EC 1.17.1.9). Catalysed by formate dehydrogenase major subunit: fdnG (V6W80_18265); formate dehydrogenase iron-sulfur subunit: fdxH (V6W80_18260).
  Formaldehyde => Formate. Formaldehyde + NAD+ + H2O <=> Formate + NADH + H+ (R00604, EC 1.2.1.46). Catalysed by glutathione-independent formaldehyde dehydrogenase: fdhA (V6W80_01005).
  S-(Hydroxymethyl)glutathione => S-Formylglutathione. S-(Hydroxymethyl)glutathione + NAD+ <=> S-Formylglutathione + NADH + H+ (R06983, EC 1.1.1.284). Catalysed by S-(hydroxymethyl)glutathione dehydrogenase / alcohol dehydrogenase: V6W80_06300.
  S-Formylglutathione => Formate. S-Formylglutathione + H2O <=> Formate + Glutathione (R00527, EC 3.1.2.12). Catalysed by S-formylglutathione hydrolase: fghA (V6W80_06305).
